A KEGG organism pathway
Organism: Alteromonas ulvae (Prokaryotes > Bacteria > other Gammaproteobacteria > Alteromonas)
The steps and any description are KEGG's general ones. This genome's genes are matched to them by orthology.
Only part of this genome's gene assignments is listed here.

## Reaction sequence 1
(1) L-Glutamate => gamma-L-Glutamyl-L-cysteine. ATP + L-Glutamate + L-Cysteine <=> ADP + Orthophosphate + gamma-L-Glutamyl-L-cysteine (R00894, EC 6.3.2.2). Catalysed by glutamate---cysteine ligase: gshA (ACOJR9_05685).
(2) gamma-L-Glutamyl-L-cysteine => Glutathione. ATP + gamma-L-Glutamyl-L-cysteine + Glycine <=> ADP + Orthophosphate + Glutathione (R00497, EC 6.3.2.3). Catalysed by glutathione synthase: gshB (ACOJR9_14780).

## Further reactions
  5-Oxoproline => L-Glutamate. ATP + 5-Oxoproline + 2 H2O <=> ADP + Orthophosphate + L-Glutamate (R00251, EC 3.5.2.9). Catalysed by 5-oxoprolinase (ATP-hydrolysing) subunit A: ACOJR9_08665.
  NADPH + Glutathione disulfide => NADP+ + Glutathione. 2 Glutathione + NADP+ <=> Glutathione disulfide + NADPH + H+ (R00115, EC 1.8.1.7). Catalysed by glutathione reductase (NADPH): gorA (ACOJR9_16985).
  Glutathione => Glutathione disulfide. Hydrogen peroxide + 2 Glutathione <=> Glutathione disulfide + 2 H2O (R00274, EC 1.11.1.9). Catalysed by glutathione peroxidase: ACOJR9_08955, ACOJR9_09495.
  Glutathione => Cys-Gly + L-Glutamate. Glutathione + H2O <=> Cys-Gly + L-Glutamate (R00494, EC 3.4.19.13). Catalysed by gamma-glutamyltranspeptidase / glutathione hydrolase: ggt (ACOJR9_01930), ggt (ACOJR9_02420), ggt (ACOJR9_08975).
  Cys-Gly => Glycine + L-Cysteine. Cys-Gly + H2O <=> L-Cysteine + Glycine (R00899, EC 3.4.11.1, 3.4.11.2, 3.4.11.23). Catalysed by leucyl aminopeptidase: ACOJR9_04065, pepA (ACOJR9_15370); aminopeptidase N: pepN (ACOJR9_09750); PepB aminopeptidase: pepB (ACOJR9_17195).
  Glutathione + L-Amino acid => (5-L-Glutamyl)-L-amino acid + Cys-Gly. Glutathione + L-Amino acid <=> Cys-Gly + (5-L-Glutamyl)-L-amino acid (R01262, EC 2.3.2.2). Catalysed by gamma-glutamyltranspeptidase / glutathione hydrolase: ggt.
  RX + Glutathione => R-S-Glutathione. RX + Glutathione <=> Halide + R-S-Glutathione (R03522, EC 2.5.1.18). Catalysed by glutathione S-transferase: ACOJR9_01305, ACOJR9_07130, ACOJR9_17515.
  R-S-Glutathione => R-S-Cysteinylglycine + L-Glutamate. R-S-Glutathione + H2O <=> R-S-Cysteinylglycine + L-Glutamate (R03916, EC 2.3.2.2). Catalysed by gamma-glutamyltranspeptidase / glutathione hydrolase: ggt.
  R-S-Cysteinylglycine => S-Substituted L-cysteine + Glycine. R-S-Cysteinylglycine + H2O <=> S-Substituted L-cysteine + Glycine (R04951, EC 3.4.11.1, 3.4.11.2, 3.4.11.23). Catalysed by leucyl aminopeptidase: ACOJR9_04065, pepA; aminopeptidase N: pepN; PepB aminopeptidase: pepB.
  Glutathione => Glutathione disulfide. 2 Glutathione + ROOH <=> Glutathione disulfide + H2O + ROH (R12578, EC 1.11.1.27). Catalysed by glutathione-dependent peroxiredoxin: ACOJR9_14715; glutaredoxin/glutathione-dependent peroxiredoxin: ACOJR9_01065.
  NADP+ => NADPH. Isocitrate + NADP+ <=> 2-Oxoglutarate + CO2 + NADPH + H+ (R00267, EC 1.1.1.42). Catalysed by isocitrate dehydrogenase: ACOJR9_10735.
  NADP+ => NADPH. 6-Phospho-D-gluconate + NADP+ <=> D-Ribulose 5-phosphate + CO2 + NADPH + H+ (R01528, EC 1.1.1.44). Catalysed by 6-phosphogluconate dehydrogenase: gndA (ACOJR9_11615).
  NADP+ => NADPH. beta-D-Glucose 6-phosphate + NADP+ <=> D-Glucono-1,5-lactone 6-phosphate + NADPH + H+ (R02736, EC 1.1.1.363, 1.1.1.49). Catalysed by glucose-6-phosphate 1-dehydrogenase: zwf (ACOJR9_11665).

Name of this pathway: Glutathione metabolism - Alteromonas ulvae
KEGG pathway auv00480
Class: Metabolism > Metabolism of other amino acids

## Modules complete in this genome
  Glutathione biosynthesis, glutamate => glutathione (M00118)
